Organism: Homo sapiens
Evidence: text mining, prediction, high-throughput screens or automatic expansion of pathway diagrams; not curated as such by hand

Text-mined or predicted regulation:
GATA6 (Transcription factor GATA-6) induces transcription of [this gene product] [ExTRI; PMID 24265312]
Transcription factors without a cited paper, each regulates transcription of [this gene product]: CEBPA, CTCF, EGR1, ESR1, FOS, FOXA1, GATA2, SOX2 [PAZAR, DoRothEA confidence D]; E2F7, SATB1 [ReMap, DoRothEA confidence D]

Target: FGF5
Identifier: P12034
Protein name: Fibroblast growth factor 5